Thiamine diphosphate biosynthesis in Momordica charantia

Class: Cofactor biosynthesis. Proteins placed by automatic annotation (unreviewed entries).

Sub-pathway: 4-methyl-5-(2-phosphoethyl)-thiazole from 5-(2-hydroxyethyl)-4-methylthiazole
Step 1 of 1: hydroxyethylthiazole kinase (EC 2.7.1.50). Genes: LOC111024581 (A0A6J1DUV0)
  5-(2-hydroxyethyl)-4-methylthiazole + ATP = 4-methyl-5-(2-phosphooxyethyl)-thiazole + ADP + H(+) [RHEA:24212]

Sub-pathway: thiamine diphosphate from thiamine
Step 1 of 1: thiamine diphosphokinase (EC 2.7.6.2). Genes: LOC111017915 (A0A6J1D8K1)
  thiamine + ATP = thiamine diphosphate + AMP + H(+) [RHEA:11576]

Sub-pathway: thiamine phosphate from 4-amino-2-methyl-5-diphosphomethylpyrimidine and 4-methyl-5-(2-phosphoethyl)-thiazole
Step 1 of 1: thiamine phosphate synthase (EC 2.5.1.3); hydroxymethylpyrimidine kinase (EC 2.7.1.49). Genes: LOC111023892 (A0A6J1DSG4)
  4-methyl-5-(2-phosphooxyethyl)-thiazole + 4-amino-2-methyl-5-(diphosphooxymethyl)pyrimidine + H(+) = thiamine phosphate + diphosphate [RHEA:22328]
  2-[(2R,5Z)-2-carboxy-4-methylthiazol-5(2H)-ylidene]ethyl phosphate + 4-amino-2-methyl-5-(diphosphooxymethyl)pyrimidine + 2 H(+) = thiamine phosphate + CO2 + diphosphate [RHEA:47844]
  2-(2-carboxy-4-methylthiazol-5-yl)ethyl phosphate + 4-amino-2-methyl-5-(diphosphooxymethyl)pyrimidine + 2 H(+) = thiamine phosphate + CO2 + diphosphate [RHEA:47848]
  4-amino-5-hydroxymethyl-2-methylpyrimidine + ATP = 4-amino-2-methyl-5-(phosphooxymethyl)pyrimidine + ADP + H(+) [RHEA:23096]
